One subsystem of Gut microbiome atlas model msp_1818, a genome-scale metabolic model of unclassified Saccharopolyspora (metagenomic species pangenome msp_1818): 5 reactions.
The model file names no subsystems; reactions are grouped by the subsystem or pathway that their identifiers have in BiGG, VMH, KEGG or MetaCyc, so a group may be only a fragment of its pathway.

1. Carbonic acid hydro-lyase, EC 4.2.1.1
   H+ + H2CO3 <-> H2O + CO2  (cytosol)

2. Nitrile aminohydrolase, EC 3.5.5.1, 3.5.5.2, 3.5.5.5, 3.5.5.7
   2 H2O + R-CN <-> NH3 + Carboxylic acid  (cytosol)

3. ATP:carbamate phosphotransferase, EC 2.7.2.2
   ADP + Carbamoylphosphate -> ATP + H+ + Carbamate  (cytosol)

4. ammonium-hydroxide:NADP+ oxidoreductase, EC 1.7.1.4
   H2O + 3 NAD + NH4OH -> 3 NADH + 3 H+ + Nitrite  (cytosol)

5. ethylnitronate:oxygen 2-oxidoreductase (nitrite-forming), EC 1.13.12.16
   O2 + FMNH2 + Ethylnitronate -> H2O + FMN + Acetaldehyde + Nitrite  (cytosol)

Subsystem: Nitrogen metabolism